Pathway: Small cell lung cancer - Hyaena hyaena (striped hyena)
KEGG pathway hhv05222
Organism: Hyaena hyaena (striped hyena) (Eukaryotes > Animals > Mammals > Carnivora)
Projected from a reference pathway through KEGG orthologs, so not all of it need apply to this organism.
Class: Human Diseases > Cancer: specific types

Lung cancer is a leading cause of cancer death among men and women in industrialized countries. Small cell lung carcinoma (SCLC) is a highly aggressive neoplasm, which accounts for approximately 25% of all lung cancer cases. Molecular mechanisms altered in SCLC include induced expression of oncogene, MYC, and loss of tumorsuppressor genes, such as p53, PTEN, RB, and FHIT. The overexpression of MYC proteins in SCLC is largely a result of gene amplification. Such overexpression leads to more rapid proliferation and loss of terminal differentiation. Mutation or deletion of p53 or PTEN can lead to more rapid proliferation and reduced apoptosis. The retinoblastoma gene RB1 encodes a nuclear phosphoprotein that helps to regulate cell-cycle progression. The fragile histidine triad gene FHIT encodes the enzyme diadenosine triphosphate hydrolase, which is thought to have an indirect role in proapoptosis and cell-cycle control.

## Interactions and regulation (reference wiring, genes placed by orthology)
- Retinoate/9-cis-Retinoic acid has lost its interaction with the complex of RXRA/RXRB/RXRG + RARB.
- BCL2 inhibits BAX.
- TP53 has lost its interaction with CDKN1A, GADD45A/GADD45G/GADD45B, BAX, BAK1, DDB2 and POLK.
- 120221184 [CYC] group (120221184 [CYC], 120221556 [CYC], 120224242 [CYC], 120230330 [CYC], 120231297 [CYC], 120232774 [CYC], 120233433 [CYC], 120236951 [CYC], 120247050 [CYC]) has lost its interaction with CASP9.
- CASP9 has lost its interaction with CASP3.
- APAF1 has lost its interaction with CASP9.
- E2F1/E2F2/E2F3 dissociates from RB1.
- The complex of MAX + MYC induces expression of the complex of CDK4/CDK6 + CCND1 and CKS2/CKS1B/120241725 [CKS1].
- The complex of MAX + MYC inhibits ZBTB17.
- ZBTB17 induces expression of CDKN2B.
- CDKN2B inhibits the complex of CDK4/CDK6 + CCND1.
- The complex of CDK4/CDK6 + CCND1 phosphorylates RB1.
- CKS2/CKS1B/120241725 [CKS1] activates SKP2.
- SKP2 inhibits CDKN1B.
- CDKN1B inhibits the complex of CCNE2/CCNE1 + CDK2.
- The complex of CCNE2/CCNE1 + CDK2 phosphorylates RB1.
- LAMC1 group (LAMC1, LAMB1, LAMA1, FN1, COL4A2, COL4A1, COL4A5, COL4A3, COL4A4, LAMA3, LAMA5, LAMA4, LAMB2, LAMB3, LAMB4, LAMC2, LAMC3, 120226842 [LAMA1_2], 120248554 [LAMA1_2], 120232682 [COL4A]) activates the complex of ITGB1 + ITGA2B group (ITGA2B, ITGA2, ITGA3, ITGA6, ITGAV).
- The complex of ITGB1 + ITGA2B group activates PTK2.
- PTK2 activates PIK3CB group (PIK3CB, PIK3CD, PIK3CA, PIK3R1, PIK3R2, 120247089 [PIK3R1_2_3]).
- PIK3CB group is linked to AKT3/AKT2/AKT1 via Phosphatidylinositol-3,4,5-trisphosphate.
- AKT3/AKT2/AKT1 activates CHUK/IKBKB/IKBKG by phosphorylation.
- CHUK/IKBKB/IKBKG phosphorylates NFKBIA.
- NFKBIA dissociates from NFKB1/RELA.
- NFKB1/RELA induces expression of CCND1, BIRC2 group (BIRC2, XIAP, BIRC7, 120219677 [BIRC2_3]), BCL2L1, TRAF1 group (TRAF1, TRAF2, TRAF3, TRAF6, TRAF4, TRAF5), PTGS2 and NOS2.
- PTEN has lost its interaction with Phosphatidylinositol-3,4,5-trisphosphate.

## Genes
- PIK3CB (120220979): phosphatidylinositol 4,5-bisphosphate 3-kinase catalytic subunit beta isoform [K00922; EC 2.7.1.153]
- PIK3CD (120233608): phosphatidylinositol 4,5-bisphosphate 3-kinase catalytic subunit delta isoform isoform X1 [K00922; EC 2.7.1.153]
- PIK3CA (120246696): phosphatidylinositol 4,5-bisphosphate 3-kinase catalytic subunit alpha isoform [K00922; EC 2.7.1.153]
- PTEN (120235953): phosphatidylinositol 3,4,5-trisphosphate 3-phosphatase and dual-specificity protein phosphatase PTEN [K01110; EC 3.1.3.16, 3.1.3.48, 3.1.3.67]
- FHIT (120247688): bis(5'-adenosyl)-triphosphatase [K01522; EC 3.6.1.29]
- APAF1 (120225026): apoptotic protease-activating factor 1 isoform X1 [K02084]
- CDK4 (120248012): cyclin-dependent kinase 4 [K02089; EC 2.7.11.22]
- CDK6 (120247482): cyclin-dependent kinase 6 [K02091; EC 2.7.11.22]
- BAX (120243716): apoptosis regulator BAX isoform X1 [K02159]
- BCL2 (120245032): apoptosis regulator Bcl-2 [K02161]
- CASP3 (120246375): caspase-3 isoform X1 [K02187; EC 3.4.22.56]
- CDK2 (120219963): cyclin-dependent kinase 2 isoform X1 [K02206; EC 2.7.11.22]
- CKS2 (120237974): cyclin-dependent kinases regulatory subunit 2 [K02219]
- 120241725: cyclin-dependent kinases regulatory subunit 2-like [K02219]
- CKS1B (120244662): cyclin-dependent kinases regulatory subunit 1 [K02219]
- NFKB1 (120222817): nuclear factor NF-kappa-B p105 subunit isoform X1 [K02580]
- PIK3R1 (120219997): phosphatidylinositol 3-kinase regulatory subunit alpha isoform X1 [K02649]
- PIK3R2 (120239233): phosphatidylinositol 3-kinase regulatory subunit beta [K02649]
- 120247089: phosphoinositide-3-kinase regulatory subunit alpha/beta/delta [K02649]
- TRAF1 (120233425): TNF receptor-associated factor 1 isoform X1 [K03172]
- TRAF2 (120226445): TNF receptor-associated factor 2 [K03173; EC 2.3.2.27]
- TRAF3 (120244583): TNF receptor-associated factor 3 isoform X1 [K03174]
- TRAF6 (120232555): TNF receptor-associated factor 6 [K03175; EC 2.3.2.27]
- POLK (120240722): DNA polymerase kappa isoform X1 [K03511; EC 2.7.7.7]
- SKP2 (120244162): S-phase kinase-associated protein 2 [K03875]
- MYC (120240874): myc proto-oncogene protein [K04377]
- CASP9 (120229837): caspase-9 isoform X1 [K04399; EC 3.4.22.62]
- GADD45A (120232638): growth arrest and DNA damage-inducible protein GADD45 alpha [K04402]
- GADD45G (120237943): growth arrest and DNA damage-inducible protein GADD45 gamma [K04402]
- GADD45B (120242325): growth arrest and DNA damage-inducible protein GADD45 beta [K04402]
- TP53 (120231386): cellular tumor antigen p53 isoform X1 [K04451]
- MAX (120238410): protein max isoform X1 [K04453]
- AKT3 (120235277): RAC-gamma serine/threonine-protein kinase [K04456; EC 2.7.11.1]
- AKT2 (120244696): RAC-beta serine/threonine-protein kinase [K04456; EC 2.7.11.1]
- AKT1 (120247774): RAC-alpha serine/threonine-protein kinase [K04456; EC 2.7.11.1]
- CHUK (120243217): inhibitor of nuclear factor kappa-B kinase subunit alpha isoform X1 [K04467; EC 2.7.11.10]
- CCND1 (120233874): G1/S-specific cyclin-D1 [K04503]
- BCL2L1 (120235381): bcl-2-like protein 1 [K04570]
- CDKN2B (120223236): cyclin-dependent kinase 4 inhibitor B [K04685]
- XIAP (120236173): E3 ubiquitin-protein ligase XIAP [K04725; EC 2.3.2.27]
- NFKBIA (120248609): NF-kappa-B inhibitor alpha [K04734]
- RELA (120240185): transcription factor p65 [K04735]
- LAMC1 (120245832): laminin subunit gamma-1 [K05635]
- LAMB1 (120241848): laminin subunit beta-1 [K05636]
- LAMA1 (120221358): laminin subunit alpha-1 isoform X1 [K05637]
- 120226842: laminin, alpha 1/2 [K05637]
- 120248554: laminin, alpha 1/2 [K05637]
- FN1 (120232421): fibronectin isoform X1 [K05717]
- ITGB1 (120222633): integrin beta-1 [K05719]
- PTK2 (120232325): focal adhesion kinase 1 isoform X1 [K05725; EC 2.7.10.2]
- COL4A2 (120228347): collagen alpha-2(IV) chain [K06237]
- COL4A1 (120228350): collagen alpha-1(IV) chain [K06237]
- COL4A5 (120232677): collagen alpha-5(IV) chain isoform X1 [K06237]
- 120232682: collagen alpha-6(IV) chain-like [K06237]
- COL4A3 (120249144): collagen alpha-3(IV) chain [K06237]
- COL4A4 (120249150): collagen alpha-4(IV) chain [K06237]
- LAMA3 (120220603): laminin subunit alpha-3 isoform X1 [K06240]
- LAMA5 (120234952): laminin subunit alpha-5 isoform X1 [K06240]
- LAMA4 (120245249): laminin subunit alpha-4 isoform X1 [K06241]
- LAMB2 (120229288): laminin subunit beta-2 [K06243]
- LAMB3 (120230488): laminin subunit beta-3 [K06244]
- LAMB4 (120241868): LOW QUALITY PROTEIN: laminin subunit beta-4 [K06245]
- LAMC2 (120245845): laminin subunit gamma-2 [K06246]
- LAMC3 (120230169): laminin subunit gamma-3 [K06247]
- ITGA2B (120222277): integrin alpha-IIb [K06476]
- ITGA2 (120248043): integrin alpha-2 isoform X1 [K06481]
- ITGA3 (120229011): integrin alpha-3 isoform X1 [K06482]
- ITGA6 (120236401): integrin alpha-6 isoform X1 [K06485]
- ITGAV (120241461): integrin alpha-V isoform X1 [K06487]
- RB1 (120220837): retinoblastoma-associated protein [K06618]
- E2F3 (120235248): transcription factor E2F3 isoform X1 [K06620]
- CDKN1B (120236900): cyclin-dependent kinase inhibitor 1B [K06624]
- CDKN1A (120233834): cyclin-dependent kinase inhibitor 1 [K06625]
- CCNE2 (120219657): G1/S-specific cyclin-E2 [K06626]
- CCNE1 (120231725): G1/S-specific cyclin-E1 [K06626]
- IKBKB (120233999): inhibitor of nuclear factor kappa-B kinase subunit beta [K07209; EC 2.7.11.10]
- IKBKG (120226622): NF-kappa-B essential modulator [K07210]
- RXRA (120247307): retinoic acid receptor RXR-alpha [K08524]
- RXRB (120238152): retinoic acid receptor RXR-beta isoform X1 [K08525]
- RXRG (120223219): retinoic acid receptor RXR-gamma [K08526]
- RARB (120245066): retinoic acid receptor beta isoform X1 [K08528]
- 120221184: cytochrome c [K08738]
- 120221556: cytochrome c [K08738]
- 120224242: cytochrome c [K08738]
- 120230330: cytochrome c [K08738]
- 120231297: cytochrome c [K08738]
- 120232774: cytochrome c [K08738]
- 120233433: cytochrome c [K08738]
- 120236951: cytochrome c [K08738]
- 120247050: cytochrome c [K08738]
- E2F2 (120232903): transcription factor E2F2 [K09389]
- TRAF4 (120246612): TNF receptor-associated factor 4 [K09848]
- TRAF5 (120230541): TNF receptor-associated factor 5 isoform X1 [K09849]
- DDB2 (120228475): DNA damage-binding protein 2 isoform X1 [K10140]
- ZBTB17 (120229780): zinc finger and BTB domain-containing protein 17 isoform X1 [K10500]
- PTGS2 (120248734): prostaglandin G/H synthase 2 [K11987; EC 1.14.99.1]
- NOS2 (120246360): nitric oxide synthase, inducible isoform X1 [K13241; EC 1.14.13.39]
- BAK1 (120238211): bcl-2 homologous antagonist/killer isoform X1 [K14021]
- 120219677: LOW QUALITY PROTEIN: baculoviral IAP repeat-containing protein 3-like [K16060]
- BIRC2 (120219681): baculoviral IAP repeat-containing protein 2 [K16060]
- BIRC7 (120234923): baculoviral IAP repeat-containing protein 7 [K16061]
- E2F1 (120242807): transcription factor E2F1 [K17454]
